Pathway: MAPK signaling pathway - fly - Vespa crabro (European hornet)
KEGG pathway vcrb04013
Organism: Vespa crabro (European hornet) (Eukaryotes > Animals > Insects > Hymenoptera)
Derived from the reference map by orthology, which does not show that the pathway is active here.
Class: Environmental Information Processing > Signal transduction

The mitogen-activated protein kinase (MAPK) signaling cascades that are highly conserved from yeast to mammals use protein phosphorylation to convey signals intracellularly, and play a crucial role in mitosis, apoptosis, motility and metabolism. In fruit fly, three major classes of MAPK pathways have been distinguished with little or no redundancy, including extracellular signal-regulated kinase (ERK) / Rolled, c-Jun N-terminal kinase (JNK) / Bsk, and p38 kinase. Signals from growth factors or mitogens are dominantly transduced by the ERK pathway, whereas the JNK and p38 pathways are activated mostly by environmental stresses. The MAPK signaling cascades are typically linked to regulation of gene expression, because transcription factors are often the targets of regulatory phosphorylation events.

## Interactions and regulation (reference wiring, genes placed by orthology)
- vn activates Egfr.
- Egfr activates Shc and dos.
- Shc activates Sos.
- Sos activates Ras85D.
- Ras85D activates Raf.
- Raf binds 14-3-3zeta.
- Raf phosphorylates Dsor1.
- Dsor1 phosphorylates rl.
- rl inhibits cic, gro/124421586 [GRO]/124432968 [GRO] and aop by phosphorylation.
- rl phosphorylates pnt.
- pnt induces expression of 124425559 [PROX1].
- gro/124421586 [GRO]/124432968 [GRO] represses expression of tll and 124425610 [HKB].
- cic represses expression of tll and 124425610 [HKB].
- aop represses expression of 124425559 [PROX1] and 124433053 [LZ].
- 124433053 [LZ] induces expression of 124425559 [PROX1].
- 124429904 [KEK1] inhibits Egfr.
- vap inhibits Ras85D.
- boss inhibits sev.
- sev activates drk, dos and 124428395 [PTPN11].
- drk activates dos and Sos.
- 124428395 [PTPN11] activates drk and dos.
- RasGAP1 inhibits Ras85D.
- mts dephosphorylates ksr and Raf.
- ksr binds 14-3-3zeta.
- msk activates rl.
- emb inhibits aop.
- 124427762 [SIAH1] binds 124423166 [TBL1].
- 124427762 [SIAH1] activates eff.
- eff inhibits ttk by ubiquitination.
- ttk represses expression of 124433053 [LZ].
- Src42A phosphorylates Dok.
- Src64B phosphorylates Dok.
- Btk29A phosphorylates Dok.
- 124422266 [RREB1] inhibits the complex of Jra/124429376 [JUN] + kay.
- The complex of Jra/124429376 [JUN] + kay induces expression of 124428870 [BMP4], 124431129 [PFN] and 124426973 [DUSP10].
- 124426973 [DUSP10] inhibits bsk by dephosphorylation.
- bsk phosphorylates Jra/124429376 [JUN].
- bsk inhibits aop by phosphorylation.
- aop represses expression of 124428870 [BMP4], 124431129 [PFN] and 124426973 [DUSP10].
- Jra/124429376 [JUN] binds kay.
- egr activates wgn.
- wgn activates 124422504 [TRAF6].
- 124422504 [TRAF6] binds 124422056 [MAP3K7].
- 124422056 [MAP3K7] phosphorylates 124423335 [MAP2K7] and Mkk4.
- Mkk4 phosphorylates bsk.
- 124423335 [MAP2K7] phosphorylates bsk.
- Mtl/Rac1/124422205 [RAC1] activates msn and 124426124 [MAP3K9].
- msn phosphorylates 124426124 [MAP3K9] and 124422056 [MAP3K7].
- msn binds 124422504 [TRAF6].
- 124426124 [MAP3K9] phosphorylates 124423335 [MAP2K7].
- 124432007 [PPM1B] inhibits 124426124 [MAP3K9] and 124422056 [MAP3K7] by dephosphorylation.
- Cka binds bsk, 124423335 [MAP2K7], Jra/124429376 [JUN] and kay.
- CYLD activates 124422504 [TRAF6].
- Tab2 binds 124422504 [TRAF6] and 124422056 [MAP3K7].
- Mekk1 phosphorylates lic.
- lic phosphorylates 124432829 [P38].
- 124432829 [P38] phosphorylates Atf-2 and Mef2.
- 124432829 [P38] indirectly induces expression of bi.
- Atf-2 induces expression of Duox.
- Mef2 induces expression of Sod2.
- Ask1 phosphorylates lic.
- 124422056 [MAP3K7] phosphorylates lic.
- 124426124 [MAP3K9] phosphorylates lic.
- 124428870 [BMP4] activates tkv.
- tkv acts indirectly on 124432829 [P38].

## Genes
- tsl (124426152): torso-like protein isoform X1 [K12377]
- 124429530: reticulocyte-binding protein homolog 1-like isoform X1 [K20227]
- fs(1)N (124428744): uncharacterized protein LOC124428744 [K20228]
- aos (124431383): protein giant-lens [K02104]
- vn (124421955): protein vein isoform X1 [K16690]
- Egfr (124422177): epidermal growth factor receptor isoform X1 [K04361; EC 2.7.10.1]
- 124429904: leucine-rich repeat-containing protein 4B [K20230]
- boss (124421811): protein bride of sevenless isoform X1 [K04623]
- sev (124422356): proto-oncogene tyrosine-protein kinase ROS isoform X1 [K05088; EC 2.7.10.1]
- Shc (124427922): SHC-transforming protein 1 [K06279]
- drk (124425490): growth factor receptor-bound protein 2 [K04364]
- dos (124432517): GRB2-associated-binding protein 2 isoform X1 [K20231]
- 124428395: tyrosine-protein phosphatase corkscrew-like [K07293; EC 3.1.3.48]
- Sos (124423196): protein son of sevenless isoform X1 [K03099]
- Ras85D (124423602): ras-like protein 1 [K07827]
- vap (124431309): ras GTPase-activating protein 1 [K04352]
- RasGAP1 (124432308): ras GTPase-activating protein 3 isoform X1 [K12380]
- Raf (124429335): raf homolog serine/threonine-protein kinase Raf [K04365; EC 2.7.11.1]
- 14-3-3zeta (124426365): 14-3-3 protein zeta isoform X1 [K16197]
- mts (124429628): serine/threonine-protein phosphatase 2A catalytic subunit alpha isoform [K04382; EC 3.1.3.16]
- ave (124422171): protein aveugle [K28209]
- ksr (124432979): kinase suppressor of Ras 2 isoform X1 [K18529; EC 2.7.11.1]
- Dsor1 (124425412): dual specificity mitogen-activated protein kinase kinase dSOR1 isoform X1 [K04368; EC 2.7.12.2]
- rl (124429616): mitogen-activated protein kinase 1 [K04371; EC 2.7.11.24]
- msk (124422759): importin-7 isoform X1 [K20223]
- cic (124431406): putative transcription factor capicua isoform X1 [K20225]
- tll (124426738): nuclear receptor subfamily 2 group E member 1 [K08545]
- 124421586: protein groucho-like isoform X1 [K04497]
- gro (124427732): protein groucho-like isoform X1 [K04497]
- 124432968: protein groucho-like [K04497]
- 124425610: transcription factor che-1-like [K12379]
- pnt (124430249): ETS-like protein pointed isoform X1 [K02678]
- aop (124421672): ets DNA-binding protein pokkuri [K03211]
- emb (124423822): exportin-1 [K14290]
- ttk (124424286): protein tramtrack, alpha isoform isoform X1 [K09237]
- 124427762: E3 ubiquitin-protein ligase SIAH1B-like [K04506; EC 2.3.2.27]
- 124423166: F-box-like/WD repeat-containing protein TBL1XR1 [K04508]
- eff (124427076): ubiquitin-conjugating enzyme E2-17 kDa [K06689; EC 2.3.2.23]
- [EC:2.3.2.23]
- 124433053: protein lozenge [K20214]
- 124425559: homeobox protein prospero-like isoform X1 [K20211]
- egr (124430492): uncharacterized protein DDB_G0271670 [K16678]
- wgn (124427257): tumor necrosis factor receptor superfamily member wengen isoform X1 [K16679]
- Dok (124424369): docking protein 3 [K20234]
- Src42A (124423851): tyrosine-protein kinase Src42A isoform X1 [K08892; EC 2.7.10.2]
- Src64B (124429443): tyrosine-protein kinase Src64B isoform X1 [K05704; EC 2.7.10.2]
- Btk29A (124426198): tyrosine-protein kinase Btk29A isoform X1 [K07364; EC 2.7.10.2]
- msn (124430442): serine/threonine-protein kinase mig-15 isoform X1 [K08840; EC 2.7.11.1]
- 124422205: ras-like GTP-binding protein RhoL isoform X1 [K04392]
- Mtl (124426917): ras-related C3 botulinum toxin substrate 1 [K04392]
- Rac1 (124430785): ras-related protein Rac1 [K04392]
- 124422504: TNF receptor-associated factor 6-like [K03175; EC 2.3.2.27]
- CYLD (124429534): ubiquitin carboxyl-terminal hydrolase CYLD isoform X1 [K08601; EC 3.4.19.12]
- Tab2 (124427628): TGF-beta-activated kinase 1 and MAP3K7-binding protein 3-like isoform X1 [K04404]
- 124426124: mitogen-activated protein kinase kinase kinase 11-like isoform X1 [K04417; EC 2.7.11.25]
- 124422056: mitogen-activated protein kinase kinase kinase 7-like [K04427; EC 2.7.11.25]
- 124432007: protein phosphatase 1B isoform X1 [K04461; EC 3.1.3.16]
- 124423335: dual specificity mitogen-activated protein kinase kinase 7-like isoform X1 [K04431; EC 2.7.12.2]
- Mkk4 (124421788): dual specificity mitogen-activated protein kinase kinase 4 [K04430; EC 2.7.12.2]
- bsk (124429643): stress-activated protein kinase JNK isoform X1 [K04440; EC 2.7.11.24]
- Cka (124431303): striatin-4 isoform X1 [K17608]
- 124429376: transcription factor AP-1-like isoform X1 [K04448]
- Jra (124429377): transcription factor jun-D-like [K04448]
- kay (124428739): transcription factor kayak isoform X1 [K09031]
- 124422266: ras-responsive element-binding protein 1-like isoform X1 [K20210]
- 124428870: protein decapentaplegic-like isoform X1 [K04662]
- 124431129: profilin [K05759]
- 124426973: dual specificity protein phosphatase 10-like isoform X1 [K20216; EC 3.1.3.16, 3.1.3.48]
- tkv (124427283): bone morphogenetic protein receptor type-1B isoform X1 [K13578; EC 2.7.11.30]
- Mekk1 (124428767): mitogen-activated protein kinase kinase kinase 4 isoform X1 [K04428; EC 2.7.11.25]
- Ask1 (124432768): mitogen-activated protein kinase kinase kinase 15 isoform X1 [K04426; EC 2.7.11.25]
- lic (124430121): dual specificity mitogen-activated protein kinase kinase 6 [K04432; EC 2.7.12.2]
- 124432829: mitogen-activated protein kinase p38b-like isoform X1 [K04441; EC 2.7.11.24]
- Atf-2 (124426044): cyclic AMP-dependent transcription factor ATF-2 [K04450]
- Duox (124431389): dual oxidase isoform X1 [K13411; EC 1.6.3.1, 1.11.1.-]
- bi (124429127): optomotor-blind protein isoform X1 [K10176]
- Mef2 (124430793): myocyte-specific enhancer factor 2 isoform X1 [K09260]
- Sod2 (124424869): superoxide dismutase [Mn], mitochondrial [K04564; EC 1.15.1.1]
